RNA degradation - Pseudomonas fortuita
KEGG pathway pfou03018
Organism: Pseudomonas fortuita (Prokaryotes > Bacteria > other Gammaproteobacteria > Pseudomonas)
Projected from a reference pathway through KEGG orthologs, so not all of it need apply to this organism.
Class: Genetic Information Processing > Folding, sorting and degradation

The correct processing, quality control and turnover of cellular RNA molecules are critical to many aspects in the expression of genetic information. In eukaryotes, two major pathways of mRNA decay exist and both pathways are initiated by poly(A) shortening of the mRNA. In the 5' to 3' pathway, this is followed by decapping which then permits the 5' to 3' exonucleolytic degradation of transcripts. In the 3' to 5' pathway, the exosome, a large multisubunit complex, plays a key role. The exosome exists in archaeal cells, too. In bacteria, endoribonuclease E, a key enzyme involved in RNA decay and processing, organizes a protein complex called degradosome. RNase E or R interacts with the phosphate-dependent exoribonuclease polynucleotide phosphorylase, DEAD-box helicases, and additional factors in the RNA-degrading complex.

[Genes]
- OZ911_27475: RNA pyrophosphohydrolase [K08311; EC 3.6.1.-]
- rne (OZ911_07210): (GenBank) ribonuclease E [K08300; EC 3.1.26.12]
- rhlB (OZ911_23900): (GenBank) ATP-dependent RNA helicase RhlB [K03732; EC 5.6.2.7]
- eno (OZ911_05690): (GenBank) phosphopyruvate hydratase [K01689; EC 4.2.1.11]
- pnp (OZ911_24760): (GenBank) polyribonucleotide nucleotidyltransferase [K00962; EC 2.7.7.8]
- OZ911_25470: DEAD/DEAH box helicase [K11927; EC 5.6.2.7]
- OZ911_26555: DEAD/DEAH box helicase [K11927; EC 5.6.2.7]
- rnr (OZ911_26070): (GenBank) ribonuclease R [K12573; EC 3.1.13.1]
- recQ (OZ911_21350): (GenBank) DNA helicase RecQ [K03654; EC 5.6.2.4]
- rho (OZ911_27870): (GenBank) transcription termination factor Rho [K03628]
- dnaK (OZ911_24870): (GenBank) molecular chaperone DnaK [K04043]
- groL (OZ911_23560): (GenBank) chaperonin GroEL [K04077; EC 5.6.1.7]
- hfq (OZ911_26125): (GenBank) RNA chaperone Hfq [K03666]
- ppk1 (OZ911_27885): (GenBank) polyphosphate kinase 1 [K00937; EC 2.7.4.1]
- ppk2 (OZ911_01530): (GenBank) polyphosphate kinase 2 [K22468; EC 2.7.4.34]
- ppk2 (OZ911_03730): (GenBank) polyphosphate kinase 2 [K22468; EC 2.7.4.34]
- OZ911_24705: polynucleotide adenylyltransferase PcnB [K00970; EC 2.7.7.19]
